One subsystem of 1756150.10 (emmamglass/ProbioticsAndWomensHealth), a genome-scale metabolic model of Elizabethkingia ursingii: 23 reactions and 29 genes.
The model file names no subsystems; reactions are grouped by the subsystem or pathway that their identifiers have in BiGG, VMH, KEGG or MetaCyc, so a group may be only a fragment of its pathway.
Identifiers like ego:BBD34_11395 are KEGG genes, often of other species, which seem to stand in for this genome's matching genes.

1. FCLT, EC 4.99.1.1
   Protoporphyrin + Fe2+ <=> Heme + 2 H+  (cytosol)
   Genes: ego:BBD34_11395

2. S-Adenosyl-L-Methionine:Cobalt-Precorrin-5B (C1)-Methyltransferase, EC 2.1.1.195
   S-Adenosyl-L-methionine + Cobalt-precorrin 5B <=> S-Adenosyl-homocysteine + Cobalt-precorrin 6 + H+  (cytosol)
   Genes: fpr:FP2_02770 or pth:PTH_0951

3. Uroporphyrinogen Methyltransferase, EC 2.1.1.107
   UroporphyrinogenIII + 2 S-Adenosyl-L-methionine <=> Precorrin 2 + 2 S-Adenosyl-homocysteine + H+  (cytosol)
   Genes: eao:BD94_3245

4. S-Adenosyl-L-methionine:precorrin-3B C17-methyltransferase, EC 2.1.1.131
   Precorrin 3B + S-Adenosyl-L-methionine <=> Precorrin 4 + S-Adenosyl-homocysteine + 2 H+  (cytosol)
   Genes: lwd:JCM16777_1766

5. precorrin-3B C17-methyltransferase, EC 2.1.1.131
   Cobalt-precorrin 3 + S-Adenosyl-L-methionine <=> Cobalt-precorrin 4 + S-Adenosyl-homocysteine + H+  (cytosol)
   Genes: lwd:JCM16777_1766

6. S-Adenosyl-L-methionine:uroporphyrin-III C-methyltransferase, EC 1.3.1.76
   NAD + Precorrin 2 <=> NADH + 2 H+ + Sirohydrochlorin  (cytosol)
   Genes: blck:DM815_01390

7. Sirohydrochlorin Ferrochelatase, EC 4.99.1.4
   Sirohydrochlorin + Fe2+ <=> Siroheme + 2 H+  (cytosol)
   Genes: blck:DM815_01390

8. Anaerobic Cobalt Chelatase, EC 4.99.1.3
   Co2+ + Sirohydrochlorin <=> Cobalt-precorrin 2 + 2 H+  (cytosol)
   Genes: kal:KALB_1452

9. ATP:cobinamide Cobeta-adenosyltransferase, EC 2.5.1.17
   Cobinamide + ATP <=> Triphosphate + Adenosyl cobinamide  (cytosol)
   Genes: ego:BBD34_05815 or tto:Thethe_02117

10. ATP:cob(I)yrinic acid-a,c-diamide Cobeta-adenosyltransferase, EC 2.5.1.17
   Cob(I)yrinate diamide + ATP <=> Adenosyl cobyrinate diamide + Triphosphate  (cytosol)
   Genes: ego:BBD34_05815 or tto:Thethe_02117

11. Atp:Cob(I)Alamin Co-Beta-Adenosyltransferase, EC 2.5.1.17
   Cbl + ATP <=> Calomide + Triphosphate  (cytosol)
   Genes: ego:BBD34_05815 or tto:Thethe_02117

12. (S)-4-Amino-5-oxopentanoate 4,5-aminomutase, EC 5.4.3.8
   L-Glutamate1-semialdehyde <=> 5-Aminolevulinate  (cytosol)
   Genes: snr:SNOUR_37845 or ego:BBD34_12650

13. 5-Aminolevulinate hydro-lyase(adding 5-aminolevulinate and, EC 4.2.1.24
   2 5-Aminolevulinate => Porphobilinogen + 2 H2O + H+  (cytosol)
   Genes: elb:VO54_01975

14. (4-[2-carboxyethyl]-3-[carboxymethyl]pyrrol-2-yl)methyltransferase (hydrolysing), EC 2.5.1.61, 4.3.1.8
   H2O + 4 Porphobilinogen => 4 NH3 + Hydroxymethylbilane  (cytosol)
   Genes: ego:BBD34_09045

15. Hydroxymethylbilane hydro-lyase(cyclizing), EC 4.2.1.75
   Hydroxymethylbilane <=> H2O + UroporphyrinogenIII  (cytosol)
   Genes: ego:BBD34_09050 or eao:BD94_0170

16. Uroporphyrinogen Iii Decarboxylase, EC 4.1.1.37
   4 H+ + UroporphyrinogenIII => 4 CO2 + CoproporphyrinogenIII  (cytosol)
   Genes: eao:BD94_3998

17. Coproporphyrinogen Iii Oxidase, EC 1.3.3.3
   CoproporphyrinogenIII + O2 + 2 H+ => ProtoporphyrinogenIX + 2 H2O + 2 CO2  (cytosol)
   Genes: marf:CJ739_1416

18. Coproporphyrinogen-Iii:S-Adenosyl-L-Methionine Oxidoreductase(Decarboxylating), EC 1.3.98.3, 1.3.99.22
   2 S-Adenosyl-L-methionine + CoproporphyrinogenIII <=> 2 CO2 + 2 L-Methionine + ProtoporphyrinogenIX + 2 5'-Deoxyadenosine  (cytosol)
   Genes: cnr:EB819_00920 or ego:BBD34_19120 or csr:Cspa_c34350

19. Magnesium-protoporphyrin IX chelatase, EC 6.6.1.1
   Mg + H2O + ATP + Protoporphyrin <=> Mg-protoporphyrin IX + ADP + Phosphate + 3 H+  (cytosol)
   Genes: mka:MK0192 or pdl:Pyrde_1416 or salq:SYNTR_0276

20. CobT, EC 2.4.2.21
   Dimethylbenzimidazole + Nicotinate ribonucleotide <=> alpha-Ribazole 5'-phosphate + H+ + Niacin  (cytosol)
   Genes: bpsa:BBU_1201 or bpl:BURPS1106A_1037 or haxi:HAALTHF_42550n

21. alpha-ribazole 5-phosphate phosphatase, EC 3.1.3.73
   H2O + alpha-Ribazole 5'-phosphate => alpha-Ribazole + Phosphate  (cytosol)
   Genes: tli:Tlie_0146

22. RXN-10642, EC 4.1.1.37
   UroporphyrinogenI + 4 H+ => CoproporphyrinogenI + 4 CO2  (cytosol)
   Genes: eao:BD94_3998

23. Ferroxidase, Iron Ii:Oxygen Oxidoreductase, EC 1.16.3.1
   O2 + 4 H+ + 4 Fe2+ <=> 4 fe3 + 2 H2O  (cytosol)
   Genes: mik:FOE78_15645 or dvn:HQ394_11640

Genes: ego:BBD34_11395, marf:CJ739_1416, fpr:FP2_02770, pth:PTH_0951, eao:BD94_3245, ego:BBD34_09050, eao:BD94_0170, ego:BBD34_05815, tto:Thethe_02117, cnr:EB819_00920, ego:BBD34_19120, csr:Cspa_c34350, blck:DM815_01390, snr:SNOUR_37845, ego:BBD34_12650, mka:MK0192, pdl:Pyrde_1416, salq:SYNTR_0276, bpsa:BBU_1201, bpl:BURPS1106A_1037, haxi:HAALTHF_42550n, eao:BD94_3998, mik:FOE78_15645, dvn:HQ394_11640, tli:Tlie_0146, lwd:JCM16777_1766, kal:KALB_1452, elb:VO54_01975, ego:BBD34_09045

Subsystem: Porphyrin and chlorophyll metabolism